A KEGG organism pathway
Organism: Vidua chalybeata (village indigobird) (Eukaryotes > Animals > Birds > Passeriformes)
Projected from a reference pathway through KEGG orthologs, so not all of it need apply to this organism.
Only part of this genome's gene assignments is listed here.

Genes
- SRP19 (128782468): signal recognition particle subunit SRP19 [K03105]
- SRP72 (128787515): signal recognition particle subunit SRP72 [K03108]
- SRP9 (128785923): signal recognition particle subunit SRP9 [K03109]
- SEC61G (128795424): protein transport protein SEC61 subunit gamma and related proteins [K07342]
- SEC61B (128789127): protein transport protein SEC61 subunit beta [K09481]
- HSPA5 (128798697): endoplasmic reticulum chaperone BiP [K09490; EC 5.6.1.10]
- SEC63 (128785839): translocation protein SEC63 [K09540]
- IMMP1L (128789820): mitochondrial inner membrane protease subunit 1 [K09647; EC 3.4.21.-]
- IMMP2L (128787705): mitochondrial inner membrane protease subunit 2 [K09648; EC 3.4.21.-]
- SEC61A2 (128788089): protein transport protein SEC61 subunit alpha [K10956]
- SEC61A1 (128794056): protein transport protein SEC61 subunit alpha [K10956]
- SEC62 (128793028): translocation protein SEC62 [K12275]
- SPCS3 (128786577): signal peptidase complex subunit 3 [K12948; EC 3.4.-.-]
- SRPRA (128799264): signal recognition particle receptor subunit alpha [K13431]
- SGTA (128800717): small glutamine-rich tetratricopeptide repeat-containing protein alpha [K16365]
- GET4 (128796185): Golgi to ER traffic protein 4 [K23387]

Name of this pathway: Protein export - Vidua chalybeata (village indigobird)
KEGG pathway vcha03060
Class: Genetic Information Processing > Folding, sorting and degradation

The protein export is the active transport of proteins from the cytoplasm to the exterior of the cell, or to the periplasmic compartment in Gram-negative bacteria. The sec dependent pathway is the general protein export system that transports newly synthesized proteins into or across the cell membrane. The translocation channel is formed from a conserved trimeric membrane protein complex, called the Sec61/SecY complex. The twin-arginine translocation (Tat) pathway is another protein transport system that transports folded proteins in bacteria, archaea, and chloroplasts. Many Tat systems comprise three functionally different membrane proteins, TatA, TatB, and TatC, but TatA and TatE seem to have overlapping functions, with TatA having by far the more important role.
